Protein biosynthesis > organelle machinery
Beta vulgaris, MapMan bin assignment (PLAZA 5.0)

Identifier: 17.7
Parent bin: Protein biosynthesis
Child terms with annotated genes: Protein biosynthesis > organelle machinery > mitochondrial ribosome (56); Protein biosynthesis > organelle machinery > plastidial ribosome (62); Protein biosynthesis > organelle machinery > translation initiation (7); Protein biosynthesis > organelle machinery > translation elongation (7); Protein biosynthesis > organelle machinery > translation termination (7); Protein biosynthesis > organelle machinery > peptide deformylation (2)

Protein biosynthesis > organelle machinery > mitochondrial ribosome (56):
EL10Ac1g00030, EL10Ac1g00191, EL10Ac1g00574, EL10Ac1g00885, EL10Ac1g01270, EL10Ac1g01458, EL10Ac2g03130, EL10Ac2g03646, EL10Ac2g04579, EL10Ac2g04836, EL10Ac3g05244, EL10Ac3g05283, EL10Ac3g05547, EL10Ac3g06205, EL10Ac3g06332, EL10Ac3g07104, EL10Ac4g08386, EL10Ac4g08388, EL10Ac4g08846, EL10Ac4g09241, EL10Ac4g09637, EL10Ac4g09902, EL10Ac5g10580, EL10Ac5g10741, EL10Ac5g10977,
EL10Ac5g11978, EL10Ac5g12451, EL10Ac5g12553, EL10Ac5g12946, EL10Ac6g13130, EL10Ac6g15044, EL10Ac6g15105, EL10Ac6g15306, EL10Ac6g15370, EL10Ac6g15408, EL10Ac6g15561, EL10Ac7g15805, EL10Ac7g16180, EL10Ac7g16269, EL10Ac7g16923, EL10Ac7g17734, EL10Ac7g17869, EL10Ac7g17956, EL10Ac7g18051, EL10Ac7g18075, EL10Ac8g18671, EL10Ac8g19198, EL10Ac8g19416, EL10Ac8g20024, EL10Ac8g20156,
EL10Ac9g20876, EL10Ac9g21444, EL10Ac9g21843, EL10Ac9g22335, EL10Ac9g22855, EL10As1g23109

Protein biosynthesis > organelle machinery > plastidial ribosome (62):
EL10Ac5g10709, EL10Ac5g11097, EL10Ac5g11667, EL10Ac7g17378, EL10Ac5g11670, EL10As2g23208, EL10As9g23923, EL10Ac6g15370, EL10Ac9g22626, EL10Ac9g20979, EL10Ac1g00643, EL10Ac3g07347, EL10Ac9g22030, EL10Ac4g07913, EL10Ac6g14394, EL10Ac6g15115, EL10Ac2g04587, EL10Ac3g06292, EL10Ac1g02280, EL10As15g24105, EL10Ac3g07461, EL10Ac5g12949, EL10As15g24130, EL10Ac4g07916, EL10Ac8g20402,
EL10Ac1g00030, EL10Ac6g15306, EL10Ac4g09090, EL10As12g24029, EL10Ac7g16129, EL10Ac1g00366, EL10Ac9g20876, EL10As22g24227, EL10Ac2g04366, EL10Ac1g02326, EL10Ac7g18075, EL10Ac1g00685, EL10Ac1g00084, EL10As12g24021, EL10Ac8g18906, EL10Ac5g11085, EL10Ac3g06205, EL10Ac2g02910, EL10Ac9g21609, EL10Ac4g07605, EL10Ac4g08413, EL10Ac2g04810, EL10Ac3g05180, EL10Ac3g04971, EL10Ac4g08237,
EL10Ac3g06214, EL10As27g24246, EL10Ac4g07994, EL10Ac1g02180, EL10Ac6g13483, EL10Ac4g08602, EL10Ac2g03378, EL10As12g24015, EL10Ac5g11886, EL10Ac5g12396, EL10As12g24035, EL10Ac8g20509

Protein biosynthesis > organelle machinery > translation initiation (7):
EL10Ac2g04491, EL10Ac4g07824, EL10Ac4g08531, EL10Ac5g11668, EL10Ac5g11781, EL10Ac8g18927, EL10Ac9g21351

Protein biosynthesis > organelle machinery > translation elongation (7):
EL10Ac8g18429, EL10Ac1g00408, EL10Ac8g19417, EL10Ac7g17100, EL10Ac2g03731, EL10Ac5g13000, EL10Ac5g10647

Protein biosynthesis > organelle machinery > translation termination (7):
EL10As5g23616, EL10Ac3g07168, EL10Ac4g10010, EL10Ac4g09821, EL10Ac5g11831, EL10Ac4g08965, EL10Ac7g17436

Protein biosynthesis > organelle machinery > peptide deformylation (2):
EL10Ac9g21930 EL10Ac4g09089
